One subsystem of AGORA2 Lachnospiraceae nov ERR1022433, a genome-scale metabolic model of Lachnospiraceae nov ERR1022433, version 2.01: 5 reactions and 5 genes.
Reactions are grouped by the subsystem they have in other AGORA2 strains.

- Coproporphyrinogen III + 2 H+ + O2 → 2 CO2 + 2 H2O + Protoporphyrinogen IX in the cytoplasm. Coproporphyrinogen Oxidase (O2 Required) (EC 1.3.3.3), encoded by ERR1022433.contigs.RAST.CDS.2439. Rhea 18260; KEGG R03220; MetaNetX MNXR96880.
- L-Glutamate 1-semialdehyde ⇌ 5-Amino-4-oxopentanoate in the cytoplasm. glutamate-1-semialdehyde aminotransferase (EC 5.4.3.8), encoded by ERR1022433.contigs.RAST.CDS.4695. MetaNetX MNXR2422.
- 2 5-Amino-4-oxopentanoate → 2 H2O + H+ + Porphobilinogen in the cytoplasm. Porphobilinogen Synthase (EC 4.2.1.24), encoded by ERR1022433.contigs.RAST.CDS.4694. Rhea 24067; KEGG R00036; MetaNetX MNXR103095.
- H2O + 4 Porphobilinogen → Hydroxymethylbilane + 4 Ammonium in the cytoplasm. Hydroxymethylbilane Synthase (EC 2.5.1.61, 4.3.1.8), encoded by ERR1022433.contigs.RAST.CDS.4692. Rhea 13188; KEGG R00084; MetaNetX MNXR100658.
- Hydroxymethylbilane → H2O + Uroporphyrinogen III in the cytoplasm. Uroporphyrinogen-Iii Synthase (EC 4.2.1.75), encoded by ERR1022433.contigs.RAST.CDS.4693. KEGG R03165; MetaNetX MNXR105139.

Subsystem: Heme synthesis